Riboflavin biosynthesis in Ruegeria denitrificans

Class: Cofactor biosynthesis. Proteins placed by automatic annotation (unreviewed entries).

Sub-pathway: 2-hydroxy-3-oxobutyl phosphate from D-ribulose 5-phosphate
Step 1 of 1: 3,4-dihydroxy-2-butanone-4-phosphate synthase (EC 4.1.99.12). Genes: ribBA (RUE5091_01092, A0A0P1I5J9)
  D-ribulose 5-phosphate = (2S)-2-hydroxy-3-oxobutyl phosphate + formate + H(+) [RHEA:18457]

Sub-pathway: 5-amino-6-(D-ribitylamino)uracil from GTP
Step 1 of 4: GTP cyclohydrolase II (EC 3.5.4.25). Genes: ribA (RUE5091_03453, A0A0P1IGJ2)
  GTP + 4 H2O = 2,5-diamino-6-hydroxy-4-(5-phosphoribosylamino)-pyrimidine + formate + 2 phosphate + 3 H(+) [RHEA:23704]
Step 2 of 4: diaminohydroxyphosphoribosylaminopyrimidine deaminase (EC 3.5.4.26); 5-amino-6-(5-phosphoribosylamino)uracil reductase (EC 1.1.1.193). Genes: ribD (RUE5091_01087, A0A0P1I5I7)
  2,5-diamino-6-hydroxy-4-(5-phosphoribosylamino)-pyrimidine + H2O + H(+) = 5-amino-6-(5-phospho-D-ribosylamino)uracil + NH4(+) [RHEA:21868]
  5-amino-6-(5-phospho-D-ribitylamino)uracil + NADP(+) = 5-amino-6-(5-phospho-D-ribosylamino)uracil + NADPH + H(+) [RHEA:17845]

Sub-pathway: riboflavin from 2-hydroxy-3-oxobutyl phosphate and 5-amino-6-(D-ribitylamino)uracil
Step 1 of 2: 6,7-dimethyl-8-ribityllumazine synthase (EC 2.5.1.78). Genes: ribH1 (RUE5091_01093, A0A0N7M8V4), ribH2 (RUE5091_03075, A0A0N7MA81)
  (2S)-2-hydroxy-3-oxobutyl phosphate + 5-amino-6-(D-ribitylamino)uracil = 6,7-dimethyl-8-(1-D-ribityl)lumazine + phosphate + 2 H2O + H(+) [RHEA:26152]
